Organism: Beta vulgaris
Source: MapMan bin assignment (PLAZA 5.0)

Genes assigned to this bin (4):
EL10Ac1g00280, EL10As5g23576, EL10Ac5g12912, EL10Ac4g09355

MapMan bin: Enzyme classification > EC_6 ligases > EC_6.2 ligase forming carbon-sulfur bond
Identifier: 50.6.2
Parent bin: Enzyme classification > EC_6 ligases
